A KEGG organism pathway
Organism: Quercus lobata (valley oak) (Eukaryotes > Plants > Eudicots > Beech family)
The steps and any description are KEGG's general ones. This genome's genes are matched to them by orthology.

[Reaction sequence 1]
Step 1: GTP => 2,5-Diamino-6-(5-phospho-D-ribosylamino)pyrimidin-4(3H)-one. GTP + 4 H2O <=> Formate + 2,5-Diamino-6-(5-phospho-D-ribosylamino)pyrimidin-4(3H)-one + 2 Orthophosphate (R00425, EC 3.5.4.25). Catalysed by 3,4-dihydroxy 2-butanone 4-phosphate synthase / GTP cyclohydrolase II: GCH (115967568), RIBA3 (115987918), 115994358.
Step 2: 2,5-Diamino-6-(5-phospho-D-ribosylamino)pyrimidin-4(3H)-one => 5-Amino-6-(5'-phosphoribosylamino)uracil. 2,5-Diamino-6-(5-phospho-D-ribosylamino)pyrimidin-4(3H)-one + H2O <=> 5-Amino-6-(5'-phosphoribosylamino)uracil + Ammonia (R03459, EC 3.5.4.26). Catalysed by diaminohydroxyphosphoribosylaminopyrimidine deaminase / 5-amino-6-(5-phosphoribosylamino)uracil reductase: 115957768, 115991599.
Step 3: 5-Amino-6-(5'-phosphoribosylamino)uracil => 5-Amino-6-(5'-phospho-D-ribitylamino)uracil. 5-Amino-6-(5'-phospho-D-ribitylamino)uracil + NADP+ <=> 5-Amino-6-(5'-phosphoribosylamino)uracil + NADPH + H+ (R03458, EC 1.1.1.193). Catalysed by diaminohydroxyphosphoribosylaminopyrimidine deaminase / 5-amino-6-(5-phosphoribosylamino)uracil reductase: 115957768, 115991599.
Step 4: 5-Amino-6-(5'-phospho-D-ribitylamino)uracil => 5-Amino-6-(1-D-ribitylamino)uracil. 5-Amino-6-(5'-phospho-D-ribitylamino)uracil + H2O <=> 5-Amino-6-(1-D-ribitylamino)uracil + Orthophosphate (R07280, EC 3.1.3.104). Catalysed by FMN hydrolase / 5-amino-6-(5-phospho-D-ribitylamino)uracil phosphatase: FHY1 (115991167); 5-amino-6-(5-phospho-D-ribitylamino)uracil phosphatase: 115971513.
Step 5: New starting compound: D-Ribulose 5-phosphate => L-3,4-Dihydroxybutan-2-one 4-phosphate. D-Ribulose 5-phosphate <=> L-3,4-Dihydroxybutan-2-one 4-phosphate + Formate (R07281, EC 4.1.99.12). Catalysed by 3,4-dihydroxy 2-butanone 4-phosphate synthase / GTP cyclohydrolase II: GCH, RIBA3, 115994358.
Step 6: 5-Amino-6-(1-D-ribitylamino)uracil + L-3,4-Dihydroxybutan-2-one 4-phosphate => 6,7-Dimethyl-8-(D-ribityl)lumazine. 5-Amino-6-(1-D-ribitylamino)uracil + L-3,4-Dihydroxybutan-2-one 4-phosphate <=> 6,7-Dimethyl-8-(D-ribityl)lumazine + 2 H2O + Orthophosphate (R04457, EC 2.5.1.78). Catalysed by 6,7-dimethyl-8-ribityllumazine synthase: 115955998, 115965238, 115965389.
Step 7: 6,7-Dimethyl-8-(D-ribityl)lumazine => Riboflavin. 2 6,7-Dimethyl-8-(D-ribityl)lumazine <=> Riboflavin + 5-Amino-6-(1-D-ribitylamino)uracil (R00066, EC 2.5.1.9). Catalysed by riboflavin synthase: 115956757.
Step 8: Riboflavin => FMN. ATP + Riboflavin <=> ADP + FMN (R00549, EC 2.7.1.26). Catalysed by riboflavin kinase / FMN hydrolase: 115954837, FMN/FHY (115987572).
Step 9: FMN => FAD. ATP + FMN <=> Diphosphate + FAD (R00161, EC 2.7.7.2). Catalysed by FAD synthetase: 115955453.

[Further reactions]
- FMN => Riboflavin. FMN + H2O <=> Riboflavin + Orthophosphate (R00548, EC 3.1.3.102, 3.1.3.2). Catalysed by tartrate-resistant acid phosphatase type 5: 115963440, 115965879, 115978835, 115981679, 115981800; FMN hydrolase / 5-amino-6-(5-phospho-D-ribitylamino)uracil phosphatase: FHY1; riboflavin kinase / FMN hydrolase: 115954837, FMN/FHY.
- FAD => FMN. FAD + H2O <=> AMP + FMN (R00160, EC 3.6.1.18, 3.6.1.9). Catalysed by ectonucleotide pyrophosphatase/phosphodiesterase family member 1/3: 115976124; ADP-ribose/FAD diphosphatase: NUDX23 (115954112).
- Prenol => Dimethylallyl phosphate. Prenol + ATP <=> Dimethylallyl phosphate + ADP (R12897, EC 2.7.1.-). Catalysed by hydroxyethylthiazole kinase: 115995100.

[Compounds on the reference map, across all species]
FAD; GTP; FMN; D-Ribulose 5-phosphate; Dimethylallyl diphosphate; Riboflavin; Ribitol; Reduced riboflavin; 5-Amino-6-(5'-phosphoribosylamino)uracil; 2,5-Diamino-6-(5-phospho-D-ribosylamino)pyrimidin-4(3H)-one; FADH2; Prenol; Lumichrome; Reduced FMN; Dimethylbenzimidazole; 6,7-Dimethyl-8-(D-ribityl)lumazine; 5-Amino-6-(5'-phospho-D-ribitylamino)uracil; 5-Amino-6-(1-D-ribitylamino)uracil; 7-Hydroxy-6-methyl-8-ribityllumazine; L-3,4-Dihydroxybutan-2-one 4-phosphate; 2-Amino-5-formylamino-6-(5-phospho-D-ribosylamino)pyrimidin-4(3H)-one; 2,5-Diamino-6-(5-phospho-D-ribitylamino)pyrimidin-4(3H)-one; Dimethylallyl phosphate; Prenylated FMNH2

Name of this pathway: Riboflavin metabolism - Quercus lobata (valley oak)
KEGG pathway qlo00740
Class: Metabolism > Metabolism of cofactors and vitamins

[Modules complete in this genome]
- Riboflavin biosynthesis, plants and bacteria, GTP => riboflavin/FMN/FAD (M00125)

[Related pathways]
- Pentose phosphate pathway; Pentose and glucuronate interconversions; Purine metabolism; Porphyrin metabolism; Terpenoid backbone biosynthesis
